Selenocysteinyl-tRNA(Sec) biosynthesis in Microbacterium marinum

Class: Aminoacyl-tRNA biosynthesis. Proteins placed by automatic annotation (unreviewed entries).

Sub-pathway: L-seryl-tRNA(Sec) from L-serine and tRNA(Sec)
Step 1 of 1: serine--tRNA ligase (EC 6.1.1.11). Genes: serS (BKA24_002968, A0A7W7FMD8)
  tRNA(Sec) + L-serine + ATP = L-seryl-tRNA(Sec) + AMP + diphosphate + H(+) [RHEA:42580]
  tRNA(Ser) + L-serine + ATP = L-seryl-tRNA(Ser) + AMP + diphosphate + H(+) [RHEA:12292]
